Alanine, aspartate and glutamate metabolism - Rahnella inusitata
KEGG pathway riu00250
Organism: Rahnella inusitata (Prokaryotes > Bacteria > Enterobacteria > Rahnella)
Projected from a reference pathway through KEGG orthologs, so not all of it need apply to this organism.
Class: Metabolism > Amino acid metabolism

## GABA (gamma-Aminobutyrate) shunt (module M00027, partly present)
(1) L-Glutamate => 4-Aminobutanoate. Reaction R00261. No gene is listed for this step.
(2) 4-Aminobutanoate <=> Succinate semialdehyde. 4-Aminobutanoate + 2-Oxoglutarate <=> Succinate semialdehyde + L-Glutamate (R01648, EC 2.6.1.19). Catalysed by 4-aminobutyrate aminotransferase: I2123_23840.
(3) Succinate semialdehyde => Succinate. Succinate semialdehyde + NAD+ + H2O <=> Succinate + NADH + H+ (R00713, EC 1.2.1.16, 1.2.1.24). Catalysed by succinate-semialdehyde dehydrogenase / glutarate-semialdehyde dehydrogenase: I2123_08700, I2123_21550, I2123_23845; succinate-semialdehyde dehydrogenase: I2123_23515. Alternatively: Succinate semialdehyde + NADP+ + H2O <=> Succinate + NADPH + H+ (R00714, EC 1.2.1.16, 1.2.1.79). Catalysed by succinate-semialdehyde dehydrogenase / glutarate-semialdehyde dehydrogenase: I2123_08700, I2123_21550, I2123_23845; succinate-semialdehyde dehydrogenase: I2123_23515.

## Further reactions
* L-Glutamate <=> Ammonia + 2-Oxoglutarate. L-Glutamate + NADP+ + H2O <=> 2-Oxoglutarate + Ammonia + NADPH + H+ (R00248, EC 1.4.1.13, 1.4.1.4). Catalysed by glutamate dehydrogenase (NADP+): gdhA (I2123_04800); glutamate synthase (NADPH) large chain: gltB (I2123_21310); glutamate synthase (NADPH) small chain: I2123_21315.
* L-Glutamine + 2-Oxoglutarate => L-Glutamate. 2 L-Glutamate + NADP+ <=> L-Glutamine + 2-Oxoglutarate + NADPH + H+ (R00114, EC 1.4.1.13). Catalysed by glutamate synthase (NADPH) large chain: gltB; glutamate synthase (NADPH) small chain: I2123_21315.
* L-Glutamate => L-Glutamine. ATP + L-Glutamate + Ammonia <=> ADP + Orthophosphate + L-Glutamine (R00253, EC 6.3.1.2). Catalysed by glutamine synthetase: glnA (I2123_01750).
* L-Glutamine => Ammonia + L-Glutamate. L-Glutamine + H2O <=> L-Glutamate + Ammonia (R00256, EC 3.5.1.2, 6.3.5.5). Catalysed by glutaminase: glsB (I2123_19570); carbamoyl-phosphate synthase large subunit: carB (I2123_20415); carbamoyl-phosphate synthase small subunit: carA (I2123_20420).
* L-Glutamine => Carbamoyl phosphate. 2 ATP + L-Glutamine + HCO3- + H2O <=> 2 ADP + Orthophosphate + L-Glutamate + Carbamoyl phosphate (R00575, EC 6.3.5.5). Catalysed by carbamoyl-phosphate synthase large subunit: carB; carbamoyl-phosphate synthase small subunit: carA.
* 2-Oxoglutaramate => 2-Oxoglutarate. 2-Oxoglutaramate + H2O <=> 2-Oxoglutarate + Ammonia (R00269, EC 3.5.1.3). Catalysed by omega-amidase: I2123_06750.
* L-Glutamine => D-Glucosamine 6-phosphate. L-Glutamine + D-Fructose 6-phosphate <=> L-Glutamate + D-Glucosamine 6-phosphate (R00768, EC 2.6.1.16). Catalysed by glutamine---fructose-6-phosphate transaminase (isomerizing): glmS (I2123_01950).
* L-Glutamine => 5-Phosphoribosylamine. 5-Phosphoribosylamine + Diphosphate + L-Glutamate <=> L-Glutamine + 5-Phospho-alpha-D-ribose 1-diphosphate + H2O (R01072, EC 2.4.2.14). Catalysed by amidophosphoribosyltransferase: purF (I2123_08190).
* (S)-1-Pyrroline-5-carboxylate <=> L-Glutamate. (S)-1-Pyrroline-5-carboxylate + NAD+ + 2 H2O <=> L-Glutamate + NADH + H+ (R00707, EC 1.2.1.88). Catalysed by RHH-type transcriptional regulator, proline utilization regulon repressor / proline dehydrogenase / delta 1-pyrroline-5-carboxylate dehydrogenase: putA (I2123_11770).
* (S)-1-Pyrroline-5-carboxylate <=> L-Glutamate. (S)-1-Pyrroline-5-carboxylate + NADP+ + 2 H2O <=> L-Glutamate + NADPH + H+ (R00708, EC 1.2.1.88). Catalysed by RHH-type transcriptional regulator, proline utilization regulon repressor / proline dehydrogenase / delta 1-pyrroline-5-carboxylate dehydrogenase: putA.
* L-Alanine <=> Pyruvate. L-Alanine + 2-Oxoglutarate <=> Pyruvate + L-Glutamate (R00258, EC 2.6.1.2). Catalysed by alanine-synthesizing transaminase: I2123_08310.
* 2-Oxosuccinamate => Oxaloacetate. 2-Oxosuccinamate + H2O <=> Oxaloacetate + Ammonia (R00348, EC 3.5.1.3). Catalysed by omega-amidase: I2123_06750.
* L-Aspartate <=> Oxaloacetate. L-Aspartate + 2-Oxoglutarate <=> Oxaloacetate + L-Glutamate (R00355, EC 2.6.1.1). Catalysed by aspartate aminotransferase: I2123_16390.
* L-Aspartate => Oxaloacetate. L-Aspartate + H2O + Oxygen <=> Oxaloacetate + Ammonia + Hydrogen peroxide (R00357, EC 1.4.3.16). Catalysed by L-aspartate oxidase: nadB (I2123_19125).
* L-Asparagine => L-Aspartate. L-Asparagine + H2O <=> L-Aspartate + Ammonia (R00485, EC 3.5.1.1). Catalysed by L-asparaginase: ansA (I2123_12270); L-asparaginase / beta-aspartyl-peptidase: I2123_16795.
* L-Aspartate => Fumarate. L-Aspartate <=> Fumarate + Ammonia (R00490, EC 4.3.1.1). Catalysed by aspartate ammonia-lyase: aspA (I2123_04065).
* L-Aspartate <=> L-Asparagine. ATP + L-Aspartate + L-Glutamine + H2O <=> AMP + Diphosphate + L-Asparagine + L-Glutamate (R00578, EC 6.3.5.4). Catalysed by asparagine synthase (glutamine-hydrolysing): asnB (I2123_17610).
* L-Aspartate => N6-(1,2-Dicarboxyethyl)-AMP. GTP + IMP + L-Aspartate <=> GDP + Orthophosphate + N6-(1,2-Dicarboxyethyl)-AMP (R01135, EC 6.3.4.4). Catalysed by adenylosuccinate synthase: I2123_04240.
* N6-(1,2-Dicarboxyethyl)-AMP => Fumarate. N6-(1,2-Dicarboxyethyl)-AMP <=> Fumarate + AMP (R01083, EC 4.3.2.2). Catalysed by adenylosuccinate lyase: purB (I2123_09640).
* L-Aspartate => N-Carbamoyl-L-aspartate. Carbamoyl phosphate + L-Aspartate <=> Orthophosphate + N-Carbamoyl-L-aspartate (R01397, EC 2.1.3.2). Catalysed by aspartate carbamoyltransferase catalytic subunit: pyrB (I2123_21155); aspartate carbamoyltransferase regulatory subunit: pyrI (I2123_21160).
* L-Aspartate => N-(L-Arginino)succinate. ATP + L-Citrulline + L-Aspartate <=> AMP + Diphosphate + N-(L-Arginino)succinate (R01954, EC 6.3.4.5). Catalysed by argininosuccinate synthase: argG (I2123_05945).
* N-(L-Arginino)succinate => Fumarate. N-(L-Arginino)succinate <=> Fumarate + L-Arginine (R01086, EC 4.3.2.1). Catalysed by argininosuccinate lyase: argH (I2123_01105).
